Target: Adgrg5
Organism: Rattus norvegicus (translated from human by orthology)
Identifier: F1M644

Regulation collected from pathway and interaction resources:
1. Foxp3 regulates transcription of Adgrg5 [HTRIdb; PMID 20554955]